A KEGG organism pathway
Organism: Photinus pyralis (common eastern firefly) (Eukaryotes > Animals > Insects > Coleoptera)
Projected from a reference pathway through KEGG orthologs, so not all of it need apply to this organism.

Genes
* 116182340: fasciclin-2-like [K06491]

This pathway is Virion - Ebolavirus, Lyssavirus and Morbillivirus - Photinus pyralis (common eastern firefly).
KEGG pathway ppyr03265
Class: Genetic Information Processing > Information processing in viruses
